Organism: Cicer arietinum
Source: PlantRegMap
Method: promoter scan with the factor's binding motif, no further support

Genes with the motif in their promoter (791):
CDPK2, LOC101488297, LOC101488347, LOC101488359, LOC101488361, LOC101488412, LOC101488451, LOC101488554, LOC101488643, LOC101488662, LOC101488736, LOC101488743, LOC101488748, LOC101488777, LOC101488800, LOC101488810, LOC101488837, LOC101488845, LOC101488892, LOC101489028, LOC101489081, LOC101489110, LOC101489207, LOC101489217, LOC101489229,
LOC101489276, LOC101489295, LOC101489309, LOC101489338, LOC101489357, LOC101489430, LOC101489431, LOC101489444, LOC101489503, LOC101489557, LOC101489622, LOC101489630, LOC101489689, LOC101489721, LOC101489899, LOC101489927, LOC101489933, LOC101489964, LOC101490017, LOC101490036, LOC101490053, LOC101490103, LOC101490183, LOC101490199, LOC101490226,
LOC101490236, LOC101490252, LOC101490265, LOC101490269, LOC101490358, LOC101490374, LOC101490485, LOC101490486, LOC101490544, LOC101490566, LOC101490577, LOC101490587, LOC101490606, LOC101490614, LOC101490620, LOC101490623, LOC101490645, LOC101490756, LOC101490817, LOC101490828, LOC101490829, LOC101490830, LOC101490852, LOC101490860, LOC101491006,
LOC101491056, LOC101491074, LOC101491112, LOC101491121, LOC101491150, LOC101491188, LOC101491203, LOC101491206, LOC101491244, LOC101491350, LOC101491353, LOC101491368, LOC101491413, LOC101491446, LOC101491467, LOC101491476, LOC101491585, LOC101491599, LOC101491615, LOC101491753, LOC101491805, LOC101491813, LOC101491841, LOC101491858, LOC101491942,
LOC101491964, LOC101492008, LOC101492017, LOC101492047, LOC101492070, LOC101492086, LOC101492092, LOC101492151, LOC101492205, LOC101492221, LOC101492227, LOC101492296, LOC101492319, LOC101492345, LOC101492358, LOC101492359, LOC101492372, LOC101492390, LOC101492405, LOC101492565, LOC101492571, LOC101492588, LOC101492617, LOC101492690, LOC101492742,
LOC101492770, LOC101492865, LOC101492873, LOC101492941, LOC101492988, LOC101492993, LOC101493015, LOC101493070, LOC101493106, LOC101493122, LOC101493149, LOC101493195, LOC101493279, LOC101493310, LOC101493351, LOC101493366, LOC101493395, LOC101493436, LOC101493458, LOC101493483, LOC101493510, LOC101493648, LOC101493658, LOC101493662, LOC101493681,
LOC101493709, LOC101493744, LOC101493796, LOC101493813, LOC101493824, LOC101493868, LOC101493877, LOC101493913, LOC101494026, LOC101494072, LOC101494110, LOC101494145, LOC101494150, LOC101494166, LOC101494215, LOC101494380, LOC101494386, LOC101494388, LOC101494465, LOC101494508, LOC101494524, LOC101494615, LOC101494632, LOC101494661, LOC101494670,
LOC101494689, LOC101494774, LOC101494783, LOC101494800, LOC101494812, LOC101494826, LOC101494875, LOC101494878, LOC101494881, LOC101494930, LOC101494989, LOC101495010, LOC101495012, LOC101495023, LOC101495043, LOC101495046, LOC101495082, LOC101495098, LOC101495174, LOC101495200, LOC101495222, LOC101495224, LOC101495278, LOC101495338, LOC101495343,
LOC101495345, LOC101495365, LOC101495373, LOC101495381, LOC101495394, LOC101495421, LOC101495424, LOC101495425, LOC101495443, LOC101495478, LOC101495511, LOC101495527, LOC101495533, LOC101495540, LOC101495577, LOC101495587, LOC101495708, LOC101495735, LOC101495813, LOC101495830, LOC101495849, LOC101495867, LOC101495870, LOC101495872, LOC101495912,
LOC101495975, LOC101496020, LOC101496031, LOC101496072, LOC101496119, LOC101496140, LOC101496225, LOC101496227, LOC101496245, LOC101496254, LOC101496272, LOC101496290, LOC101496353, LOC101496367, LOC101496436, LOC101496479, LOC101496531, LOC101496674, LOC101496750, LOC101496770, LOC101496829, LOC101496853, LOC101496953, LOC101496988, LOC101497013,
LOC101497140, LOC101497164, LOC101497173, LOC101497239, LOC101497264, LOC101497373, LOC101497404, LOC101497440, LOC101497480, LOC101497493, LOC101497515, LOC101497519, LOC101497556, LOC101497578, LOC101497585, LOC101497587, LOC101497648, LOC101497656, LOC101497668, LOC101497731, LOC101497762, LOC101497849, LOC101497922, LOC101497960, LOC101497965,
LOC101497987, LOC101498037, LOC101498275, LOC101498323, LOC101498462, LOC101498483, LOC101498512, LOC101498564, LOC101498608, LOC101498623, LOC101498636, LOC101498731, LOC101498735, LOC101498778, LOC101498814, LOC101498847, LOC101498878, LOC101498885, LOC101498931, LOC101498984, LOC101499011, LOC101499015, LOC101499039, LOC101499126, LOC101499206,
LOC101499251, LOC101499325, LOC101499363, LOC101499383, LOC101499465, LOC101499489, LOC101499507, LOC101499518, LOC101499532, LOC101499537, LOC101499568, LOC101499628, LOC101499640, LOC101499649, LOC101499699, LOC101499743, LOC101499745, LOC101499754, LOC101499798, LOC101499807, LOC101499875, LOC101499880, LOC101499913, LOC101499943, LOC101499960,
LOC101499985, LOC101500020, LOC101500069, LOC101500198, LOC101500199, LOC101500209, LOC101500258, LOC101500300, LOC101500320, LOC101500370, LOC101500389, LOC101500451, LOC101500476, LOC101500527, LOC101500639, LOC101500711, LOC101500752, LOC101500771, LOC101500780, LOC101500787, LOC101500879, LOC101500882, LOC101500926, LOC101500994, LOC101501025,
LOC101501183, LOC101501197, LOC101501243, LOC101501259, LOC101501352, LOC101501504, LOC101501512, LOC101501597, LOC101501681, LOC101501777, LOC101501837, LOC101501870, LOC101501952, LOC101501961, LOC101501995, LOC101502170, LOC101502205, LOC101502235, LOC101502265, LOC101502286, LOC101502312, LOC101502329, LOC101502368, LOC101502379, LOC101502397,
LOC101502424, LOC101502427, LOC101502432, LOC101502447, LOC101502456, LOC101502496, LOC101502507, LOC101502510, LOC101502547, LOC101502565, LOC101502667, LOC101502747, LOC101502762, LOC101502770, LOC101502777, LOC101502818, LOC101502857, LOC101502866, LOC101502876, LOC101502963, LOC101502991, LOC101503004, LOC101503008, LOC101503030, LOC101503034,
LOC101503048, LOC101503057, LOC101503069, LOC101503143, LOC101503248, LOC101503305, LOC101503430, LOC101503518, LOC101503560, LOC101503609, LOC101503679, LOC101503707, LOC101503796, LOC101503797, LOC101503822, LOC101503868, LOC101503909, LOC101503916, LOC101503921, LOC101503950, LOC101504005, LOC101504017, LOC101504056, LOC101504073, LOC101504152,
LOC101504159, LOC101504198, LOC101504362, LOC101504387, LOC101504506, LOC101504567, LOC101504576, LOC101504587, LOC101504613, LOC101504673, LOC101504741, LOC101504775, LOC101504797, LOC101505059, LOC101505078, LOC101505084, LOC101505132, LOC101505170, LOC101505172, LOC101505196, LOC101505198, LOC101505274, LOC101505301, LOC101505502, LOC101505514,
LOC101505518, LOC101505532, LOC101505564, LOC101505566, LOC101505579, LOC101505585, LOC101505680, LOC101505684, LOC101505695, LOC101505730, LOC101505742, LOC101505794, LOC101505842, LOC101505924, LOC101505966, LOC101505992, LOC101506035, LOC101506085, LOC101506088, LOC101506170, LOC101506214, LOC101506278, LOC101506303, LOC101506312, LOC101506344,
LOC101506436, LOC101506463, LOC101506479, LOC101506570, LOC101506588, LOC101506589, LOC101506599, LOC101506607, LOC101506633, LOC101506650, LOC101506672, LOC101506765, LOC101506814, LOC101506839, LOC101506851, LOC101506862, LOC101506902, LOC101506939, LOC101507027, LOC101507037, LOC101507095, LOC101507153, LOC101507352, LOC101507387, LOC101507432,
LOC101507442, LOC101507458, LOC101507462, LOC101507475, LOC101507524, LOC101507648, LOC101507687, LOC101507704, LOC101507778, LOC101507784, LOC101507790, LOC101507792, LOC101507855, LOC101507939, LOC101507973, LOC101508054, LOC101508065, LOC101508138, LOC101508149, LOC101508156, LOC101508162, LOC101508180, LOC101508216, LOC101508218, LOC101508289,
LOC101508339, LOC101508369, LOC101508386, LOC101508415, LOC101508422, LOC101508428, LOC101508445, LOC101508453, LOC101508457, LOC101508470, LOC101508504, LOC101508518, LOC101508545, LOC101508550, LOC101508564, LOC101508569, LOC101508660, LOC101508669, LOC101508777, LOC101508778, LOC101508819, LOC101508885, LOC101508910, LOC101508919, LOC101508945,
LOC101509003, LOC101509019, LOC101509024, LOC101509034, LOC101509177, LOC101509184, LOC101509185, LOC101509307, LOC101509318, LOC101509332, LOC101509335, LOC101509336, LOC101509602, LOC101509624, LOC101509648, LOC101509755, LOC101509774, LOC101509782, LOC101509830, LOC101509862, LOC101509923, LOC101510014, LOC101510057, LOC101510087, LOC101510162,
LOC101510171, LOC101510176, LOC101510185, LOC101510202, LOC101510227, LOC101510320, LOC101510350, LOC101510354, LOC101510435, LOC101510545, LOC101510559, LOC101510637, LOC101510678, LOC101510821, LOC101510830, LOC101510907, LOC101510913, LOC101510939, LOC101510962, LOC101510994, LOC101511001, LOC101511013, LOC101511030, LOC101511040, LOC101511054,
LOC101511142, LOC101511180, LOC101511197, LOC101511223, LOC101511298, LOC101511305, LOC101511310, LOC101511337, LOC101511340, LOC101511443, LOC101511485, LOC101511499, LOC101511589, LOC101511605, LOC101511613, LOC101511624, LOC101511660, LOC101511699, LOC101511702, LOC101511722, LOC101511757, LOC101511767, LOC101511789, LOC101511907, LOC101511923,
LOC101511947, LOC101511950, LOC101511974, LOC101512070, LOC101512089, LOC101512092, LOC101512130, LOC101512217, LOC101512235, LOC101512343, LOC101512380, LOC101512442, LOC101512454, LOC101512493, LOC101512499, LOC101512524, LOC101512603, LOC101512710, LOC101512760, LOC101512814, LOC101512894, LOC101513119, LOC101513133, LOC101513159, LOC101513219,
LOC101513295, LOC101513319, LOC101513347, LOC101513436, LOC101513477, LOC101513514, LOC101513528, LOC101513544, LOC101513619, LOC101513747, LOC101513764, LOC101513785, LOC101513897, LOC101513907, LOC101513983, LOC101514051, LOC101514083, LOC101514124, LOC101514135, LOC101514163, LOC101514171, LOC101514184, LOC101514215, LOC101514257, LOC101514347,
LOC101514348, LOC101514381, LOC101514481, LOC101514485, LOC101514607, LOC101514616, LOC101514697, LOC101514724, LOC101514853, LOC101514899, LOC101514916, LOC101514921, LOC101514927, LOC101514949, LOC101515007, LOC101515111, LOC101515126, LOC101515135, LOC101515150, LOC101515234, LOC101515252, LOC101515273, LOC101515274, LOC101515327, LOC101515371,
LOC101515405, LOC101515429, LOC101515433, LOC101515453, LOC101515492, LOC101515517, LOC101515540, LOC101515551, LOC101515558, LOC101515586, LOC101515610, LOC101515654, LOC101515679, LOC101515726, LOC101515730, LOC101515735, LOC101515740, LOC101515791, LOC105851146, LOC105851148, LOC105851251, LOC105851379, LOC105851394, LOC105851402, LOC105851559,
LOC105851569, LOC105851573, LOC105851602, LOC105851620, LOC105851629, LOC105851641, LOC105851653, LOC105851671, LOC105851705, LOC105851710, LOC105851791, LOC105851830, LOC105851863, LOC105851869, LOC105851903, LOC105851910, LOC105851932, LOC105851942, LOC105851943, LOC105851973, LOC105851988, LOC105851998, LOC105852027, LOC105852034, LOC105852041,
LOC105852151, LOC105852162, LOC105852205, LOC105852224, LOC105852248, LOC105852312, LOC105852445, LOC105852519, LOC105852584, LOC105852613, LOC105852650, LOC105852658, LOC105852692, LOC105852717, LOC105852831, LOC105852878, LOC105852926, LOC105852975, LOC105852978, LOC105853028, LOC105853029, LOC105853107, LOC105853134, MT-2, TRNAD-GUC,
TRNAF-GAA, TRNAG-GCC, TRNAI-UAU, TRNAK-UUU, TRNAL-CAA, TRNAL-UAA, TRNAM-CAU, TRNAN-GUU, TRNAP-CGG, TRNAS-AGA, TRNAV-AAC, TRNAV-CAC, UGT73F6, UGT73P4, UGT73P5, UGT73P7

Regulon: LOC101492779 targets
Product: zinc finger protein SHOOT GRAVITROPISM 5
